Pentose phosphate pathway in Duganella rivi

Class: Carbohydrate degradation. Proteins placed by automatic annotation (unreviewed entries).

Sub-pathway: D-ribose 5-phosphate from D-ribulose 5-phosphate (non-oxidative stage)
Step 1 of 1: ribose-5-phosphate isomerase (EC 5.3.1.6). Genes: rpiA (GTP45_16640, A0A7X4GSN5)
  aldehydo-D-ribose 5-phosphate = D-ribulose 5-phosphate [RHEA:14657]

Sub-pathway: D-glyceraldehyde 3-phosphate and beta-D-fructose 6-phosphate from D-ribose 5-phosphate and D-xylulose 5-phosphate (non-oxidative stage)
Step 2 of 3: transaldolase (EC 2.2.1.2). Genes: tal (GTP45_03010, A0A7X4GNL3), tal (GTP45_16730, A0A7X4GSP1)
  D-sedoheptulose 7-phosphate + D-glyceraldehyde 3-phosphate = D-erythrose 4-phosphate + beta-D-fructose 6-phosphate [RHEA:17053]

Sub-pathway: D-ribulose 5-phosphate from D-glucose 6-phosphate (oxidative stage)
Step 1 of 3: glucose-6-phosphate dehydrogenase (NADP(+)) (EC 1.1.1.49); glucose-6-phosphate dehydrogenase [NAD(P)(+)] (EC 1.1.1.363). Genes: zwf (GTP45_16710, A0A7X4GRP6)
  D-glucose 6-phosphate + NADP(+) = 6-phospho-D-glucono-1,5-lactone + NADPH + H(+) [RHEA:15841]
